Organism: Denitrobacterium detoxificans NPOH1, genome GCF_001643775.1 (Actinomycetota); 3 of 5 orthologous groups of one pathway present.

- XapA, Purine nucleoside phosphorylase (COG0005; EC 2.4.2.1): AAY81_RS04560 (WP_066661925.1, 283 aa)
  (1) a purine D-ribonucleoside + phosphate = a purine nucleobase + alpha-D-ribose 1-phosphate. (2) a purine 2'-deoxy-D-ribonucleoside + phosphate = a purine nucleobase + 2-deoxy-alpha-D-ribose 1-phosphate
- Apt, Adenine/guanine phosphoribosyltransferases (COG0503; EC 2.4.2.7): AAY81_RS00655 (WP_066660123.1, 177 aa)
  AMP + diphosphate = 5-phospho-alpha-D-ribose 1-diphosphate + adenine
- HptA, Hypoxanthine-guanine phosphoribosyltransferase (COG0634; EC 2.4.2.8): AAY81_RS01470 (WP_177168527.1, 186 aa)
  IMP + diphosphate = hypoxanthine + 5-phospho-alpha-D-ribose 1-diphosphate
Not found in this genome: DeoD (COG0813), Hpt1 (COG2236)

Pathway or system: Purine salvage.
